One subsystem of AGORA2 Anaerostipes caccae ERR2221104, a genome-scale metabolic model of Anaerostipes caccae ERR2221104, version 2.01: 10 reactions and 11 genes.

1. 5aizc decarboxylase, EC 4.1.1.21
   5-amino-1-(5-phospho-D-ribosyl)imidazole-4-carboxylate + H+ => 5-amino-1-(5-phospho-D-ribosyl)imidazole + CO2  (cytosol)
   Genes: (unknown gene and ERR2221104.contigs.RAST.CDS.268) or ERR2221104.contigs.RAST.CDS.268
   MetaNetX MNXR81638

2. adenosine hydrolase, EC 3.2.2.8
   Adenosine + H2O => Adenine + D-ribose  (cytosol)
   Genes: ERR2221104.contigs.RAST.CDS.1606 or ERR2221104.contigs.RAST.CDS.1610
   MetaNetX MNXR68287

3. Purine-Nucleoside Phosphorylase (Deoxyadenosine), EC 2.4.2.1
   2-deoxyadenosine + phosphate <=> 2-Deoxy-D-ribose 1-phosphate + Adenine  (cytosol)
   Genes: ERR2221104.contigs.RAST.CDS.2301
   Rhea 27745; KEGG R02557; MetaNetX MNXR103344

4. Purine-Nucleoside Phosphorylase (Deoxyguanosine), EC 2.4.2.1, 2.4.2.4
   Deoxyguanosine + phosphate <=> 2-Deoxy-D-ribose 1-phosphate + Guanine  (cytosol)
   Genes: ERR2221104.contigs.RAST.CDS.2301
   Rhea 27741; KEGG R01969; MetaNetX MNXR103346

5. Purine-Nucleoside Phosphorylase (Deoxyinosine), EC 2.4.2.1, 2.4.2.4
   Deoxyinosine + phosphate <=> 2-Deoxy-D-ribose 1-phosphate + Hypoxanthine  (cytosol)
   Genes: ERR2221104.contigs.RAST.CDS.2301
   Rhea 27753; KEGG R02748; MetaNetX MNXR103348

6. Purine-Nucleoside Phosphorylase (Inosine), EC 2.4.2.1, 2.4.2.15
   Inosine + phosphate <=> Hypoxanthine + alpha-D-Ribose 1-phosphate  (cytosol)
   Genes: ERR2221104.contigs.RAST.CDS.2301
   Rhea 27649; KEGG R01863; MetaNetX MNXR103347

7. Purine-Nucleoside Phosphorylase (Guanosine), EC 2.4.2.1, 2.4.2.15
   Guanosine + phosphate <=> Guanine + alpha-D-Ribose 1-phosphate  (cytosol)
   Genes: ERR2221104.contigs.RAST.CDS.2301
   Rhea 13236; KEGG R02147; MetaNetX MNXR103345

8. Guanine Deaminase, EC 3.5.4.3
   Guanine + H2O + H+ => Ammonium + Xanthine  (cytosol)
   Genes: ERR2221104.contigs.RAST.CDS.2916
   Rhea 14668; KEGG R01676; MetaNetX MNXR100464

9. xanthine phosphoribosyltransferase, EC 2.4.2.22, 2.4.2.8
   5-Phospho-alpha-D-ribose 1-diphosphate + Xanthine => Diphosphate + Xanthosine 5-phosphate  (cytosol)
   Genes: ERR2221104.contigs.RAST.CDS.3510 or ERR2221104.contigs.RAST.CDS.3316
   KEGG R02142; MetaNetX MNXR105243

10. Xanthine:NAD+ Oxidoreductase, EC 1.17.1.4
   H2O + NAD+ + Xanthine => H+ + NADH + Urate  (cytosol)
   Genes: ERR2221104.contigs.RAST.CDS.2638 and (ERR2221104.contigs.RAST.CDS.438 or ERR2221104.contigs.RAST.CDS.2637) and (ERR2221104.contigs.RAST.CDS.2639 or ERR2221104.contigs.RAST.CDS.438)
   MetaNetX MNXR5348

Subsystem: Purine catabolism